Glyoxylate Metabolism in Rathayibacter tritici NCPPB 1953
Subsystem of EMBL GEMs Rathayibacter tritici NCPPB 1953, a genome-scale metabolic model of Rathayibacter tritici NCPPB 1953. It holds 3 reactions and 1 gene.
The model file names no subsystems; reactions are grouped by the subsystem or pathway that their identifiers have in BiGG, VMH, KEGG or MetaCyc, so a group may be only a fragment of its pathway.

1. Glyoxalate carboligase (GLXCL), EC 4.1.1.47
   2 Glyoxylate + H+ → 2-Hydroxy-3-oxopropanoate + CO2  (cytosol)

2. Glycerate kinase (GLYCK), EC 2.7.1.31
   ATP + (R)-Glycerate → 3-Phospho-D-glycerate + ADP + H+  (cytosol)
   Genes: WP_068255141.1

3. OXACOAL, EC 6.2.1.8
   ATP + CoA + Oxalate → AMP + Oxalyl-CoA + Diphosphate  (cytosol)